Organism: Fervidobacterium ngatamarikiense. Proteins placed by automatic annotation (unreviewed entries).

Sub-pathway: iminoaspartate from L-aspartate (dehydrogenase route)
Step 1 of 1: aspartate dehydrogenase (EC 1.4.1.21). Genes: nadX (JM64_05930, A0A172T3J3)
  L-aspartate + NADP(+) + H2O = oxaloacetate + NH4(+) + NADPH + H(+) [RHEA:11784]
  L-aspartate + NAD(+) + H2O = oxaloacetate + NH4(+) + NADH + H(+) [RHEA:11788]

Sub-pathway: nicotinate D-ribonucleotide from nicotinate
Step 1 of 1: nicotinate phosphoribosyltransferase (EC 6.3.4.21). Genes: JM64_08345 (A0A172T4S2)
  5-phospho-alpha-D-ribose 1-diphosphate + nicotinate + ATP + H2O = nicotinate beta-D-ribonucleotide + ADP + phosphate + diphosphate [RHEA:36163]

Sub-pathway: deamido-NAD(+) from nicotinate D-ribonucleotide
Step 1 of 1: nicotinate-nucleotide adenylyltransferase (EC 2.7.7.18). Genes: nadD (JM64_01450, A0A172T1E7)
  nicotinate beta-D-ribonucleotide + ATP + H(+) = deamido-NAD(+) + diphosphate [RHEA:22860]

Sub-pathway: NAD(+) from deamido-NAD(+) (L-Gln route)
Step 1 of 1: NAD(+) synthase (glutamine-hydrolyzing) (EC 6.3.5.1). Genes: nadE (JM64_04155, A0A172T2R3)
  deamido-NAD(+) + L-glutamine + ATP + H2O = L-glutamate + AMP + diphosphate + NAD(+) + H(+) [RHEA:24384]

Sub-pathway: NAD(+) from deamido-NAD(+) (ammonia route)
Step 1 of 1: NAD(+) synthase (EC 6.3.1.5). Genes: nadE (JM64_00675, A0A172T126)
  deamido-NAD(+) + NH4(+) + ATP = AMP + diphosphate + NAD(+) + H(+) [RHEA:21188]

Not placed at a step:
Other members. Genes: JM64_05920 (A0A172T3E6), JM64_05925 (A0A172T3L4)

Pathway: NAD(+) biosynthesis (cofactor biosynthesis) in Fervidobacterium ngatamarikiense.
